Protein sumoylation in Cinclus mexicanus

Class: Protein modification. Proteins placed by automatic annotation (unreviewed entries).

Other members. Genes: Pias1 (CINMEX_R02634, A0A7L2JFR9), Pias2_0 (CINMEX_R11275, A0A7L2JGE4), Pias2_1 (CINMEX_R02369, A0A7L2JNV1), Uba2_0 (CINMEX_R02389, A0A7L2K141)
